Carbapenem biosynthesis - Paenibacillus swuensis
KEGG pathway pswu00332
Organism: Paenibacillus swuensis (Prokaryotes > Bacteria > Bacilli > Paenibacillus)
Genes are placed on KEGG's reference pathway by orthology. The organism may not use every step.
Only part of this genome's gene assignments is listed here.
Class: Metabolism > Biosynthesis of other secondary metabolites

Reactions:
* L-Glutamate => L-Glutamyl 5-phosphate. ATP + L-Glutamate <=> ADP + L-Glutamyl 5-phosphate (R00239, EC 2.7.2.11). Catalysed by glutamate 5-kinase: SY83_18300.
* L-Glutamyl 5-phosphate => L-Glutamate 5-semialdehyde. L-Glutamate 5-semialdehyde + Orthophosphate + NADP+ <=> L-Glutamyl 5-phosphate + NADPH + H+ (R03313, EC 1.2.1.41). Catalysed by glutamate-5-semialdehyde dehydrogenase: proA (SY83_18305).
